Aqcoe1G251800 targets
Aquilegia coerulea, PlantRegMap

Method: promoter scan with the factor's binding motif, no further support

Genes with the motif in their promoter (666):
Aqcoe5G179300, Aqcoe5G430800, Aqcoe6G009800, Aqcoe2G223700, Aqcoe1G430400, Aqcoe2G356600, Aqcoe6G000400, Aqcoe1G052500, Aqcoe7G395500, Aqcoe3G214700, Aqcoe7G129400, Aqcoe7G356700, Aqcoe2G433200, Aqcoe2G422800, Aqcoe6G089600, Aqcoe1G250200, Aqcoe1G384300, Aqcoe7G117300, Aqcoe5G417600, Aqcoe2G062800, Aqcoe7G194700, Aqcoe5G389000, Aqcoe5G174600, Aqcoe6G279900, Aqcoe6G028300,
Aqcoe2G071800, Aqcoe3G000700, Aqcoe5G033500, Aqcoe1G238900, Aqcoe2G302000, Aqcoe5G175800, Aqcoe1G421800, Aqcoe1G008000, Aqcoe5G042100, Aqcoe7G422900, Aqcoe7G332900, Aqcoe5G164900, Aqcoe7G014400, Aqcoe2G152300, Aqcoe3G271700, Aqcoe3G296900, Aqcoe6G048400, Aqcoe4G187500, Aqcoe1G003400, Aqcoe6G320200, Aqcoe5G464400, Aqcoe5G185600, Aqcoe1G109800, Aqcoe1G275400, Aqcoe4G107600,
Aqcoe3G321000, Aqcoe2G375700, Aqcoe4G276700, Aqcoe5G366000, Aqcoe2G159800, Aqcoe1G250700, Aqcoe6G241300, Aqcoe1G163500, Aqcoe4G192300, Aqcoe5G356600, Aqcoe5G263100, Aqcoe3G092400, Aqcoe3G172900, Aqcoe5G271200, Aqcoe1G208400, Aqcoe5G368500, Aqcoe4G095500, Aqcoe2G218000, Aqcoe5G211000, Aqcoe6G181000, Aqcoe1G288300, Aqcoe7G087700, Aqcoe2G396200, Aqcoe1G117300, Aqcoe7G017900,
Aqcoe1G199400, Aqcoe2G085200, Aqcoe7G431600, Aqcoe1G025200, Aqcoe2G172600, Aqcoe2G239500, Aqcoe1G027200, Aqcoe3G344900, Aqcoe7G097700, Aqcoe1G386900, Aqcoe1G448700, Aqcoe1G397100, Aqcoe3G302800, Aqcoe1G195200, Aqcoe1G465100, Aqcoe6G144900, Aqcoe5G211200, Aqcoe3G195200, Aqcoe5G100000, Aqcoe7G268300, Aqcoe5G025700, Aqcoe3G421400, Aqcoe2G154400, Aqcoe1G177700, Aqcoe1G348600,
Aqcoe5G346100, Aqcoe4G296600, Aqcoe1G215900, Aqcoe6G003400, Aqcoe4G305400, Aqcoe5G174000, Aqcoe7G011800, Aqcoe5G443200, Aqcoe3G442100, Aqcoe5G030400, Aqcoe5G190800, Aqcoe7G021900, Aqcoe4G095600, Aqcoe5G186600, Aqcoe1G077500, Aqcoe4G124800, Aqcoe3G440000, Aqcoe5G433400, Aqcoe6G039400, Aqcoe5G021500, Aqcoe2G336800, Aqcoe7G346900, Aqcoe2G266600, Aqcoe2G252500, Aqcoe1G041900,
Aqcoe6G189200, Aqcoe4G184400, Aqcoe3G276000, Aqcoe4G067900, Aqcoe2G054600, Aqcoe6G079900, Aqcoe1G339400, Aqcoe1G275300, Aqcoe4G123700, Aqcoe3G259400, Aqcoe2G080000, Aqcoe1G026600, Aqcoe4G021400, Aqcoe2G361100, Aqcoe4G162400, Aqcoe4G022000, Aqcoe6G220700, Aqcoe5G039100, Aqcoe6G072000, Aqcoe5G359500, Aqcoe3G367600, Aqcoe5G069000, Aqcoe5G122800, Aqcoe3G432500, Aqcoe1G165700,
Aqcoe7G401500, Aqcoe7G334400, Aqcoe3G428200, Aqcoe5G273900, Aqcoe5G025900, Aqcoe6G229900, Aqcoe1G114400, Aqcoe1G159100, Aqcoe1G418600, Aqcoe6G202200, Aqcoe4G147500, Aqcoe7G294800, Aqcoe2G277400, Aqcoe5G450500, Aqcoe2G386400, Aqcoe3G062600, Aqcoe1G353900, Aqcoe1G003900, Aqcoe2G390400, Aqcoe4G060500, Aqcoe6G118000, Aqcoe2G285900, Aqcoe3G024800, Aqcoe0082s0001, Aqcoe7G163700,
Aqcoe3G145400, Aqcoe7G196500, Aqcoe7G402900, Aqcoe1G291300, Aqcoe3G087300, Aqcoe5G064700, Aqcoe3G104800, Aqcoe6G013800, Aqcoe5G278000, Aqcoe2G182000, Aqcoe5G176800, Aqcoe6G236400, Aqcoe6G317300, Aqcoe5G356300, Aqcoe1G276900, Aqcoe7G294100, Aqcoe3G289100, Aqcoe1G060200, Aqcoe5G095000, Aqcoe1G261100, Aqcoe4G091200, Aqcoe2G224200, Aqcoe7G258100, Aqcoe6G094000, Aqcoe7G239400,
Aqcoe5G395900, Aqcoe5G108700, Aqcoe7G011700, Aqcoe7G335600, Aqcoe6G049700, Aqcoe5G280300, Aqcoe2G215600, Aqcoe4G076900, Aqcoe6G195500, Aqcoe6G222700, Aqcoe1G144300, Aqcoe5G175200, Aqcoe6G116100, Aqcoe7G113500, Aqcoe6G070200, Aqcoe1G447300, Aqcoe7G037500, Aqcoe1054s0001, Aqcoe2G109000, Aqcoe4G220100, Aqcoe6G201700, Aqcoe5G019400, Aqcoe7G024500, Aqcoe4G221300, Aqcoe5G068100,
Aqcoe3G168500, Aqcoe4G090400, Aqcoe6G104800, Aqcoe1G490400, Aqcoe2G312600, Aqcoe6G072300, Aqcoe7G003300, Aqcoe1G390600, Aqcoe3G002500, Aqcoe6G063900, Aqcoe6G196300, Aqcoe3G327300, Aqcoe5G373400, Aqcoe4G054800, Aqcoe1G304200, Aqcoe5G121100, Aqcoe2G152900, Aqcoe7G358200, Aqcoe1G308900, Aqcoe1G256600, Aqcoe3G368100, Aqcoe3G323600, Aqcoe6G039500, Aqcoe5G184800, Aqcoe1G414600,
Aqcoe6G201800, Aqcoe4G233800, Aqcoe4G265800, Aqcoe5G211300, Aqcoe5G322700, Aqcoe1G400600, Aqcoe7G270400, Aqcoe1G341200, Aqcoe2G134100, Aqcoe1G287900, Aqcoe1G443100, Aqcoe7G375300, Aqcoe3G164700, Aqcoe5G147600, Aqcoe6G139700, Aqcoe2G157200, Aqcoe3G209500, Aqcoe3G178400, Aqcoe3G097800, Aqcoe6G068500, Aqcoe1G379000, Aqcoe7G111600, Aqcoe3G266900, Aqcoe5G089100, Aqcoe7G206400,
Aqcoe4G293700, Aqcoe5G152700, Aqcoe3G190700, Aqcoe5G221600, Aqcoe5G368800, Aqcoe1G152600, Aqcoe2G372500, Aqcoe5G359600, Aqcoe1G008400, Aqcoe4G273300, Aqcoe0009s0022, Aqcoe6G203000, Aqcoe7G289400, Aqcoe3G061700, Aqcoe3G252800, Aqcoe6G045500, Aqcoe5G217700, Aqcoe5G089000, Aqcoe6G125900, Aqcoe6G011400, Aqcoe6G023300, Aqcoe2G271900, Aqcoe3G297500, Aqcoe1G491200, Aqcoe4G259400,
Aqcoe6G002900, Aqcoe4G264600, Aqcoe1G008300, Aqcoe6G136200, Aqcoe2G326300, Aqcoe3G322700, Aqcoe1G245700, Aqcoe6G272600, Aqcoe3G034100, Aqcoe2G114900, Aqcoe3G051600, Aqcoe3G359400, Aqcoe7G055100, Aqcoe6G298700, Aqcoe5G008900, Aqcoe5G258500, Aqcoe5G326300, Aqcoe5G127800, Aqcoe2G009400, Aqcoe5G452500, Aqcoe6G162000, Aqcoe5G388800, Aqcoe3G041800, Aqcoe1G407400, Aqcoe1G385000,
Aqcoe4G200200, Aqcoe2G362200, Aqcoe2G356700, Aqcoe5G242600, Aqcoe7G361900, Aqcoe6G262600, Aqcoe2G118300, Aqcoe7G155600, Aqcoe1G025300, Aqcoe1G176400, Aqcoe6G029100, Aqcoe6G062100, Aqcoe1G170800, Aqcoe4G031900, Aqcoe5G056000, Aqcoe7G427200, Aqcoe5G389700, Aqcoe1G207900, Aqcoe1G159700, Aqcoe1G131400, Aqcoe6G040700, Aqcoe5G221900, Aqcoe6G137200, Aqcoe7G263000, Aqcoe1G207800,
Aqcoe1G361800, Aqcoe5G061400, Aqcoe6G064200, Aqcoe4G148600, Aqcoe7G343900, Aqcoe7G395600, Aqcoe0031s0004, Aqcoe2G027600, Aqcoe4G021500, Aqcoe5G438600, Aqcoe1G424500, Aqcoe1G129700, Aqcoe2G033900, Aqcoe6G068400, Aqcoe5G018600, Aqcoe5G452700, Aqcoe6G278800, Aqcoe6G064000, Aqcoe4G259600, Aqcoe3G411000, Aqcoe3G257700, Aqcoe5G174200, Aqcoe1G198400, Aqcoe2G078900, Aqcoe2G093700,
Aqcoe3G444700, Aqcoe7G061700, Aqcoe3G122600, Aqcoe2G281700, Aqcoe2G423000, Aqcoe4G213400, Aqcoe1G371800, Aqcoe1G329100, Aqcoe2G056000, Aqcoe5G182300, Aqcoe7G070000, Aqcoe1G035700, Aqcoe4G198500, Aqcoe3G025200, Aqcoe5G226200, Aqcoe2G360300, Aqcoe5G068000, Aqcoe7G035300, Aqcoe5G039700, Aqcoe3G405800, Aqcoe7G286000, Aqcoe7G343200, Aqcoe1G120400, Aqcoe3G218900, Aqcoe1G309000,
Aqcoe6G087600, Aqcoe2G003100, Aqcoe5G287800, Aqcoe7G063600, Aqcoe3G238200, Aqcoe3G022300, Aqcoe1G431300, Aqcoe6G028200, Aqcoe6G256900, Aqcoe5G032300, Aqcoe1G149500, Aqcoe3G156800, Aqcoe3G378000, Aqcoe6G117200, Aqcoe1G167200, Aqcoe4G269800, Aqcoe6G074100, Aqcoe1G458300, Aqcoe2G076800, Aqcoe1G490500, Aqcoe1G159600, Aqcoe1G080200, Aqcoe6G080500, Aqcoe1G009200, Aqcoe3G174400,
Aqcoe7G434200, Aqcoe7G422100, Aqcoe1G393400, Aqcoe3G163900, Aqcoe7G139800, Aqcoe6G214600, Aqcoe1G400500, Aqcoe3G091500, Aqcoe4G156800, Aqcoe5G027200, Aqcoe5G196300, Aqcoe1G461000, Aqcoe1G079500, Aqcoe2G235200, Aqcoe6G257000, Aqcoe7G304000, Aqcoe6G045600, Aqcoe5G211800, Aqcoe3G062700, Aqcoe7G035800, Aqcoe2G219300, Aqcoe2G263500, Aqcoe1G268700, Aqcoe2G196700, Aqcoe1G476100,
Aqcoe1G278400, Aqcoe3G368200, Aqcoe5G222000, Aqcoe4G281400, Aqcoe4G230600, Aqcoe2G267900, Aqcoe4G022300, Aqcoe7G225000, Aqcoe5G319600, Aqcoe2G347500, Aqcoe5G401100, Aqcoe1G069100, Aqcoe5G103700, Aqcoe4G243200, Aqcoe7G149300, Aqcoe4G099100, Aqcoe2G302100, Aqcoe1G035600, Aqcoe7G432900, Aqcoe1G476600, Aqcoe1G089500, Aqcoe5G379200, Aqcoe3G382000, Aqcoe7G022600, Aqcoe4G211900,
Aqcoe3G059200, Aqcoe5G347300, Aqcoe2G283400, Aqcoe7G206900, Aqcoe5G113300, Aqcoe3G317200, Aqcoe1G077900, Aqcoe7G268800, Aqcoe2G361400, Aqcoe1G183700, Aqcoe4G208900, Aqcoe1G152700, Aqcoe0017s0001, Aqcoe3G352300, Aqcoe2G274300, Aqcoe6G142800, Aqcoe4G283800, Aqcoe3G156900, Aqcoe1G201300, Aqcoe2G217300, Aqcoe6G245800, Aqcoe3G230700, Aqcoe7G042500, Aqcoe7G078500, Aqcoe6G040400,
Aqcoe7G097900, Aqcoe6G003700, Aqcoe7G391100, Aqcoe3G365000, Aqcoe1G008200, Aqcoe7G045100, Aqcoe3G337200, Aqcoe7G017000, Aqcoe2G394200, Aqcoe5G348100, Aqcoe5G199700, Aqcoe1G216400, Aqcoe2G187100, Aqcoe7G422000, Aqcoe7G136200, Aqcoe7G278800, Aqcoe7G375800, Aqcoe3G179800, Aqcoe2G176800, Aqcoe1G077400, Aqcoe1G304300, Aqcoe5G341500, Aqcoe4G117700, Aqcoe6G129800, Aqcoe2G109300,
Aqcoe4G207200, Aqcoe4G297700, Aqcoe5G387700, Aqcoe1G089600, Aqcoe4G079100, Aqcoe4G209000, Aqcoe3G404600, Aqcoe1G427200, Aqcoe4G080500, Aqcoe7G375000, Aqcoe3G404400, Aqcoe2G127500, Aqcoe6G156700, Aqcoe1G428900, Aqcoe5G164600, Aqcoe7G421900, Aqcoe7G023100, Aqcoe7G070100, Aqcoe1G380300, Aqcoe4G293900, Aqcoe0051s0001, Aqcoe6G112200, Aqcoe3G067100, Aqcoe3G140300, Aqcoe5G389800,
Aqcoe3G428100, Aqcoe1G108200, Aqcoe5G002800, Aqcoe1G121400, Aqcoe7G256800, Aqcoe2G219400, Aqcoe6G015900, Aqcoe5G364500, Aqcoe5G193700, Aqcoe3G413200, Aqcoe7G075600, Aqcoe7G437300, Aqcoe7G066400, Aqcoe5G454800, Aqcoe3G127800, Aqcoe2G308400, Aqcoe2G016500, Aqcoe5G441700, Aqcoe1G058100, Aqcoe4G212300, Aqcoe2G155900, Aqcoe1G270700, Aqcoe3G276800, Aqcoe1G458800, Aqcoe7G357000,
Aqcoe6G047300, Aqcoe3G126300, Aqcoe7G412300, Aqcoe2G329500, Aqcoe5G029900, Aqcoe3G233100, Aqcoe2G242000, Aqcoe3G036300, Aqcoe6G142100, Aqcoe5G264100, Aqcoe7G131900, Aqcoe2G326000, Aqcoe4G175900, Aqcoe5G174700, Aqcoe3G170100, Aqcoe4G018800, Aqcoe1G064200, Aqcoe6G192900, Aqcoe6G246500, Aqcoe1G011200, Aqcoe4G214100, Aqcoe6G116900, Aqcoe2G177000, Aqcoe7G376200, Aqcoe5G309800,
Aqcoe5G414900, Aqcoe1G010600, Aqcoe1G400400, Aqcoe5G046300, Aqcoe3G131500, Aqcoe1G350600, Aqcoe2G218600, Aqcoe4G132000, Aqcoe4G219000, Aqcoe6G220400, Aqcoe1G377000, Aqcoe1G026700, Aqcoe1G319500, Aqcoe1G269100, Aqcoe7G277400, Aqcoe1G260400, Aqcoe1G397200, Aqcoe1G107300, Aqcoe5G386700, Aqcoe5G206200, Aqcoe1G110800, Aqcoe6G283900, Aqcoe3G259000, Aqcoe3G397200, Aqcoe1G176300,
Aqcoe4G085400, Aqcoe5G354100, Aqcoe6G195100, Aqcoe7G343600, Aqcoe1G381400, Aqcoe5G400700, Aqcoe1G172000, Aqcoe7G295700, Aqcoe3G126500, Aqcoe2G237800, Aqcoe6G070000, Aqcoe1G148600, Aqcoe6G322800, Aqcoe2G037700, Aqcoe5G357000, Aqcoe5G402500, Aqcoe6G024700, Aqcoe1G030800, Aqcoe1G062400, Aqcoe6G069600, Aqcoe4G085100, Aqcoe2G169500, Aqcoe5G080300, Aqcoe1G491100, Aqcoe3G213900,
Aqcoe1G444000, Aqcoe7G372900, Aqcoe6G241200, Aqcoe5G332900, Aqcoe4G115100, Aqcoe2G093600, Aqcoe1586s0001, Aqcoe3G444800, Aqcoe4G031600, Aqcoe3G004200, Aqcoe1G430300, Aqcoe5G036500, Aqcoe5G084800, Aqcoe3G264300, Aqcoe1G259400, Aqcoe2G382700
